One subsystem of ecModel_batch_curated (Yeast-Species-GEMs, ec_Naumovozyma_castellii_GEM), a genome-scale metabolic model of Naumovozyma castellii: 10 reactions and 9 genes.

1. adenylate cyclase, EC 4.6.1.1
   ATP => 3',5'-cyclic AMP + diphosphate  (cytoplasm)
   Genes: G0VEW6_NAUCC

2. catalase, EC 1.11.1.6
   2 hydrogen peroxide => 2 H2O + oxygen  (cytoplasm)
   Genes: G0VFC3_NAUCC

3. nicotinamidase, EC 3.5.1.19
   H2O + nicotinamide => ammonium + nicotinate  (cytoplasm)
   Genes: G0V5K8_NAUCC

4. catalase (No1)
   2 hydrogen peroxide [peroxisome] + 2.2222e-09 prot_G0VBK4 [cytoplasm] => 2 H2O [peroxisome] + oxygen [peroxisome]
   Genes: G0VBK4_NAUCC

5. NAD nucleosidase nuclear (arm)
   H2O + NAD => pmet_r_0767  (nucleus)
   Genes: G0VCX8_NAUCC or G0VHT7_NAUCC or NCAS0I02160 or G0VBR3_NAUCC or G0VKK3_NAUCC

6. NAD nucleosidase nuclear (No1)
   pmet_r_0767 [nucleus] + 2.0129e-05 prot_G0VCX8 [cytoplasm] => ADP-ribose [nucleus] + H+ [nucleus] + nicotinamide [nucleus]
   Genes: G0VCX8_NAUCC

7. NAD nucleosidase nuclear (No2)
   pmet_r_0767 [nucleus] + 2.0129e-05 prot_G0VHT7 [cytoplasm] => ADP-ribose [nucleus] + H+ [nucleus] + nicotinamide [nucleus]
   Genes: G0VHT7_NAUCC

8. NAD nucleosidase nuclear (No3)
   pmet_r_0767 [nucleus] + 2.0129e-05 prot_G0VK50 [cytoplasm] => ADP-ribose [nucleus] + H+ [nucleus] + nicotinamide [nucleus]
   Genes: NCAS0I02160

9. NAD nucleosidase nuclear (No4)
   pmet_r_0767 [nucleus] + 2.0129e-05 prot_G0VBR3 [cytoplasm] => ADP-ribose [nucleus] + H+ [nucleus] + nicotinamide [nucleus]
   Genes: G0VBR3_NAUCC

10. NAD nucleosidase nuclear (No5)
   pmet_r_0767 [nucleus] + 2.0129e-05 prot_G0VKK3 [cytoplasm] => ADP-ribose [nucleus] + H+ [nucleus] + nicotinamide [nucleus]
   Genes: G0VKK3_NAUCC

Subsystem: Longevity regulating pathway - multiple species